EMBL GEMs Ventosimonas gracilis CV58: Anaplerotic Reactions
Organism: Ventosimonas gracilis CV58
5 reactions and 5 genes.
The model file names no subsystems; reactions are grouped by the subsystem or pathway that their identifiers have in BiGG, VMH, KEGG or MetaCyc, so a group may be only a fragment of its pathway.

1. Isocitrate lyase (ICL), EC 4.1.3.1
   Isocitrate => Glyoxylate + Succinate  (cytosol)
   Genes: WP_068387304.1

2. Malate synthase (MALS), EC 2.3.3.9
   Acetyl-CoA + Glyoxylate + H2O => CoA + H+ + L-Malate  (cytosol)
   Genes: WP_068389642.1

3. Malic enzyme (NAD) (ME1), EC 1.1.1.39
   L-Malate + NAD+ => CO2 + NADH + Pyruvate  (cytosol)
   Genes: WP_068387363.1

4. Inorganic diphosphatase (PPA), EC 3.6.1.1
   H2O + Diphosphate => H+ + 2 Phosphate  (cytosol)
   Genes: WP_068392267.1

5. Phosphoenolpyruvate carboxykinase (PPCK), EC 4.1.1.49
   ATP + Oxaloacetate => ADP + CO2 + Phosphoenolpyruvate  (cytosol)
   Genes: WP_068390193.1